UDP-alpha-D-glucuronate biosynthesis in Prevotella heparinolytica

Class: Nucleotide-sugar biosynthesis. Proteins placed by automatic annotation (unreviewed entries).

Sub-pathway: UDP-alpha-D-glucuronate from UDP-alpha-D-glucose
Step 1 of 1: UDP-glucose 6-dehydrogenase (EC 1.1.1.22). Genes: EII33_09580 (A0A3P2A2I4)
  UDP-alpha-D-glucose + 2 NAD(+) + H2O = UDP-alpha-D-glucuronate + 2 NADH + 3 H(+) [RHEA:23596]
